Aminoacyl-tRNA synthetases in Tichowtungia aerotolerans S-5007

Genome GCF_009905215.1 (Other_Bacteria); 21 of 26 orthologous groups present.

- AlaS, Alanyl-tRNA synthetase (COG0013; EC 6.1.1.7): GT409_RS15100 (WP_160629881.1, 874 aa)
  tRNA(Ala) + L-alanine + ATP = L-alanyl-tRNA(Ala) + AMP + diphosphate
- ArgS, Arginyl-tRNA synthetase (COG0018; EC 6.1.1.19): GT409_RS12580 (WP_160629419.1, 577 aa)
  tRNA(Arg) + L-arginine + ATP = L-arginyl-tRNA(Arg) + AMP + diphosphate
- AspS, Aspartyl-tRNA synthetase (COG0173; EC 6.1.1.12): GT409_RS14540 (WP_160629779.1, 597 aa)
  tRNA(Asp) + L-aspartate + ATP = L-aspartyl-tRNA(Asp) + AMP + diphosphate
- CysS, Cysteinyl-tRNA synthetase (COG0215; EC 6.1.1.16): GT409_RS00235 (WP_160625971.1, 462 aa)
  tRNA(Cys) + L-cysteine + ATP = L-cysteinyl-tRNA(Cys) + AMP + diphosphate
- GatA, Asp-tRNAAsn/Glu-tRNAGln amidotransferase A subunit or related amidase (COG0154; EC 6.3.5.7): GT409_RS04205 (WP_233231609.1, 490 aa)
  L-glutamyl-tRNA(Gln) + L-glutamine + ATP + H2O = L-glutaminyl-tRNA(Gln) + L-glutamate + ADP + phosphate + H(+)
- GatB, Asp-tRNAAsn/Glu-tRNAGln amidotransferase B subunit (COG0064): GT409_RS11515 (WP_160629229.1, 474 aa)
- GatC, Asp-tRNAAsn/Glu-tRNAGln amidotransferase C subunit (COG0721): GT409_RS04210 (WP_160627243.1, 98 aa)
- GRS1, Glycyl-tRNA synthetase (COG0423; EC 6.1.1.14): GT409_RS07680 (WP_269844995.1, 518 aa)
  tRNA(Gly) + glycine + ATP = glycyl-tRNA(Gly) + AMP + diphosphate
- HisS, Histidyl-tRNA synthetase (COG0124; EC 6.1.1.21): GT409_RS14545 (WP_160629780.1, 415 aa)
  tRNA(His) + L-histidine + ATP = L-histidyl-tRNA(His) + AMP + diphosphate + H(+)
- IleS, Isoleucyl-tRNA synthetase (COG0060; EC 6.1.1.5): GT409_RS13990 (WP_269844944.1, 1041 aa)
  tRNA(Ile) + L-isoleucine + ATP = L-isoleucyl-tRNA(Ile) + AMP + diphosphate
- LeuS, Leucyl-tRNA synthetase (COG0495; EC 6.1.1.4): GT409_RS06125 (WP_160627957.1, 840 aa)
  tRNA(Leu) + L-leucine + ATP = L-leucyl-tRNA(Leu) + AMP + diphosphate
- LysU, Lysyl-tRNA synthetase (class II) (COG1190; EC 6.1.1.6): GT409_RS15680 (WP_160629992.1, 487 aa)
  tRNA(Lys) + L-lysine + ATP = L-lysyl-tRNA(Lys) + AMP + diphosphate
- MetG, Methionyl-tRNA synthetase (COG0143; EC 6.1.1.10): GT409_RS04200 (WP_269844999.1, 660 aa)
  tRNA(Met) + L-methionine + ATP = L-methionyl-tRNA(Met) + AMP + diphosphate
- PheS, Phenylalanyl-tRNA synthetase alpha subunit (COG0016; EC 6.1.1.20): GT409_RS06990 (WP_160628305.1, 328 aa)
  tRNA(Phe) + L-phenylalanine + ATP = L-phenylalanyl-tRNA(Phe) + AMP + diphosphate + H(+)
- PheT, Phenylalanyl-tRNA synthetase beta subunit (COG0072; EC 6.1.1.20): GT409_RS08600 (WP_160628693.1, 797 aa)
  tRNA(Phe) + L-phenylalanine + ATP = L-phenylalanyl-tRNA(Phe) + AMP + diphosphate + H(+)
- ProS, Prolyl-tRNA synthetase (COG0442; EC 6.1.1.15): GT409_RS14560 (WP_160629783.1, 501 aa)
  tRNA(Pro) + L-proline + ATP = L-prolyl-tRNA(Pro) + AMP + diphosphate
- SerS, Seryl-tRNA synthetase (COG0172; EC 6.1.1.11): GT409_RS08500 (WP_160628674.1, 423 aa)
  (1) tRNA(Ser) + L-serine + ATP = L-seryl-tRNA(Ser) + AMP + diphosphate + H(+). (2) tRNA(Sec) + L-serine + ATP = L-seryl-tRNA(Sec) + AMP + diphosphate + H(+)
- TrpS, Tryptophanyl-tRNA synthetase (COG0180; EC 6.1.1.2): GT409_RS08935 (WP_269844913.1, 321 aa)
  tRNA(Trp) + L-tryptophan + ATP = L-tryptophyl-tRNA(Trp) + AMP + diphosphate + H(+)
- TyrS, Tyrosyl-tRNA synthetase (COG0162; EC 6.1.1.1): GT409_RS15690 (WP_160629994.1, 400 aa)
  tRNA(Tyr) + L-tyrosine + ATP = L-tyrosyl-tRNA(Tyr) + AMP + diphosphate + H(+)
- ThrS, Threonyl-tRNA synthetase (COG0441; EC 6.1.1.3): GT409_RS07830 (WP_160628546.1, 573 aa)
  tRNA(Thr) + L-threonine + ATP = L-threonyl-tRNA(Thr) + AMP + diphosphate + H(+)
- ValS, Valyl-tRNA synthetase (COG0525; EC 6.1.1.9): GT409_RS12525 (WP_160629408.1, 891 aa)
  tRNA(Val) + L-valine + ATP = L-valyl-tRNA(Val) + AMP + diphosphate
Not found in this genome: AsnS (COG0017), GlyS (COG0751), GlyQ (COG0752), LysS (COG1384), SepRS (COG2024)
